Carbohydrate-active enzymes of one genome, by CAZy family (locus or protein name [GenBank protein]).
Glycoside Hydrolases (GH) in 13 proteins; GlycosylTransferases (GT) in 30 proteins; Carbohydrate Esterases (CE) in 8 proteins; Auxiliary Activitys (AA) in 1 proteins; Carbohydrate-Binding Modules (CBM) in 12 proteins

GH3
  OU989_09000 (NagZ) [WDV08596.1]
GH13
  OU989_03225 [WDV07509.1]
GH18
  OU989_17710 [WDV06077.1]
GH23
  OU989_03320 [WDV07527.1]
GH73
  OU989_02760 [WDV07420.1]
  OU989_02810 [WDV07430.1]
GH73+CBM50
  OU989_08275 [WDV08463.1]
GH170
  OU989_15405 [WDV05682.1]
GHnc
  OU989_20795 [WDV06634.1]
  OU989_23530 [WDV09263.1]
  OU989_13300 [WDV05284.1]
GT2
  OU989_03000 [WDV07466.1]
  OU989_17740 [WDV06083.1]
  OU989_11245 [WDV04903.1]
  OU989_02005 [WDV07277.1]
  OU989_17720 [WDV06079.1]
  OU989_10010 [WDV08781.1]
  OU989_03015 [WDV07469.1]
  OU989_05175 [WDV07880.1]
  OU989_00685 [WDV07040.1]
  OU989_18535 [WDV06234.1]
  OU989_13600 [WDV05342.1]
  OU989_03010 [WDV07468.1]
GT4
  OU989_05165 [WDV07878.1]
  OU989_13595 [WDV05341.1]
  OU989_17845 [WDV06104.1]
  OU989_05160 [WDV07877.1]
  OU989_06895 (BshA) [WDV08206.1]
GT26
  OU989_02755 [WDV09018.1]
GT28
  OU989_10730 [WDV08916.1]
GT51
  OU989_11435 [WDV04936.1]
  OU989_07330 [WDV08285.1]
  OU989_02340 [WDV07339.1]
  OU989_17425 [WDV06022.1]
  OU989_16585 [WDV05903.1]
GT119
  OU989_02175 [WDV07309.1]
  OU989_04185 (FtsW) [WDV07692.1]
  OU989_20130 [WDV06505.1]
  OU989_03985 [WDV07652.1]
GTnc
  OU989_01980 [WDV07272.1]
  OU989_03035 (PseG) [WDV07473.1]
CE4
  OU989_20825 [WDV06639.1]
  OU989_19120 [WDV06328.1]
  OU989_17725 [WDV06080.1]
  OU989_10680 [WDV08906.1]
  OU989_01845 [WDV07247.1]
  OU989_15070 [WDV05617.1]
  OU989_12465 [WDV05127.1]
CE9
  OU989_08555 (NagA) [WDV08515.1]
AA10+CBM5
  OU989_05410 [WDV07927.1]
CBM50
  OU989_19315 [WDV06367.1]
  OU989_07070 [WDV08240.1]
  OU989_01660 [WDV07212.1]
  OU989_22320 [WDV06918.1]
  OU989_06605 [WDV08153.1]
  OU989_07720 [WDV08361.1]
CBM50+CBM50
  OU989_22085 [WDV06873.1]
  OU989_02845 [WDV07436.1]
CBM50+CBM50+CBM50+GH18
  OU989_16235 [WDV05837.1]
CBM50+CBM50+GH18
  OU989_19840 [WDV09155.1]

This is Lysinibacillus irui IRB4-01.